Peptidoglycan biosynthesis in Spirosoma endophyticum

Class: Cell wall biogenesis. Proteins placed by automatic annotation (unreviewed entries).

Member: UDP-N-acetylmuramate dehydrogenase (EC 1.3.1.98). Genes: murB (SAMN05216167_103117, A0A1I1P5K9)
  UDP-N-acetyl-alpha-D-muramate + NADP(+) = UDP-N-acetyl-3-O-(1-carboxyvinyl)-alpha-D-glucosamine + NADPH + H(+) [RHEA:12248]
Member: glutamate racemase (EC 5.1.1.3). Genes: murI (SAMN05216167_102542, A0A1I1MLM5)
  L-glutamate = D-glutamate [RHEA:12813]
Member: UDP-N-acetylmuramoyl-L-alanine--D-glutamate ligase (EC 6.3.2.9). Genes: murD (SAMN05216167_103345, A0A1I1PM29)
  UDP-N-acetyl-alpha-D-muramoyl-L-alanine + D-glutamate + ATP = UDP-N-acetyl-alpha-D-muramoyl-L-alanyl-D-glutamate + ADP + phosphate + H(+) [RHEA:16429]
Member: UDP-N-acetylglucosamine 1-carboxyvinyltransferase (EC 2.5.1.7). Genes: murA (SAMN05216167_10769, A0A1I1V714)
  phosphoenolpyruvate + UDP-N-acetyl-alpha-D-glucosamine = UDP-N-acetyl-3-O-(1-carboxyvinyl)-alpha-D-glucosamine + phosphate [RHEA:18681]
Member: UDP-N-acetylmuramate--L-alanine ligase (EC 6.3.2.8). Genes: murC (SAMN05216167_103342, A0A1I1PLV5)
  UDP-N-acetyl-alpha-D-muramate + L-alanine + ATP = UDP-N-acetyl-alpha-D-muramoyl-L-alanine + ADP + phosphate + H(+) [RHEA:23372]
Member: UDP-N-acetylmuramoyl-L-alanyl-D-glutamate--2,6-diaminopimelate ligase (EC 6.3.2.13). Genes: murE (SAMN05216167_103356, A0A1I1PN86)
  UDP-N-acetyl-alpha-D-muramoyl-L-alanyl-D-glutamate + meso-2,6-diaminopimelate + ATP = UDP-N-acetyl-alpha-D-muramoyl-L-alanyl-gamma-D-glutamyl-meso-2,6-diaminopimelate + ADP + phosphate + H(+) [RHEA:23676]
Member: peptidoglycan glycosyltransferase (EC 2.4.99.28). Genes: mtgA (SAMN05216167_11880, A0A1I2CWT5)
  [GlcNAc-(1->4)-Mur2Ac(oyl-L-Ala-gamma-D-Glu-L-Lys-D-Ala-D-Ala)](n)-di-trans,octa-cis-undecaprenyl diphosphate + beta-D-GlcNAc-(1->4)-Mur2Ac(oyl-L-Ala-gamma-D-Glu-L-Lys-D-Ala-D-Ala)-di-trans,octa-cis-undecaprenyl diphosphate = [GlcNAc-(1->4)-Mur2Ac(oyl-L-Ala-gamma-D-Glu-L-Lys-D-Ala-D-Ala)](n+1)-di-trans,octa-cis-undecaprenyl diphosphate + di-trans,octa-cis-undecaprenyl diphosphate + H(+) [RHEA:23708]
Member: UDP-N-acetylmuramoyl-tripeptide--D-alanyl-D-alanine ligase (EC 6.3.2.10). Genes: murF (SAMN05216167_102414, A0A1I1M6L6)
  D-alanyl-D-alanine + UDP-N-acetyl-alpha-D-muramoyl-L-alanyl-gamma-D-glutamyl-meso-2,6-diaminopimelate + ATP = UDP-N-acetyl-alpha-D-muramoyl-L-alanyl-gamma-D-glutamyl-meso-2,6-diaminopimeloyl-D-alanyl-D-alanine + ADP + phosphate + H(+) [RHEA:28374]
Member: phospho-N-acetylmuramoyl-pentapeptide-transferase (EC 2.7.8.13). Genes: mraY (SAMN05216167_103355, A0A1I1PZ50)
  UDP-N-acetyl-alpha-D-muramoyl-L-alanyl-gamma-D-glutamyl-meso-2,6-diaminopimeloyl-D-alanyl-D-alanine + di-trans,octa-cis-undecaprenyl phosphate = di-trans,octa-cis-undecaprenyl diphospho-N-acetyl-alpha-D-muramoyl-L-alanyl-D-glutamyl-meso-2,6-diaminopimeloyl-D-alanyl-D-alanine + UMP [RHEA:28386]
Member: undecaprenyldiphospho-muramoylpentapeptide beta-N-acetylglucosaminyltransferase (EC 2.4.1.227). Genes: murG (SAMN05216167_103343, A0A1I1PLX8)
  di-trans,octa-cis-undecaprenyl diphospho-N-acetyl-alpha-D-muramoyl-L-alanyl-D-glutamyl-meso-2,6-diaminopimeloyl-D-alanyl-D-alanine + UDP-N-acetyl-alpha-D-glucosamine = di-trans,octa-cis-undecaprenyl diphospho-[N-acetyl-alpha-D-glucosaminyl-(1->4)]-N-acetyl-alpha-D-muramoyl-L-alanyl-D-glutamyl-meso-2,6-diaminopimeloyl-D-alanyl-D-alanine + UDP + H(+) [RHEA:31227]
Other members. Genes: SAMN05216167_11381 (A0A1I2A5F8)
